Organism: Calamus simplicifolius
Source: MapMan bin assignment (PLAZA 5.0)

Component Mic60 (1):
CALSI_Maker00022502

Component Mic10 (3):
CALSI_Maker00001362, CALSI_Maker00028102, CALSI_Maker00049238

Component DGS1 (3):
CALSI_Maker00003368, CALSI_Maker00012058, CALSI_Maker00028508

MapMan bin: Lipid metabolism > glycerolipid biosynthesis > phosphatidylethanolamine > mitochondrial phosphatidylserine decarboxylation pathway > membrane juxtaposition-dependent route > MICOS complex
Identifier: 5.2.4.3.2.1
Parent bin: Lipid metabolism > glycerolipid biosynthesis > phosphatidylethanolamine > mitochondrial phosphatidylserine decarboxylation pathway > membrane juxtaposition-dependent route
Child terms with annotated genes: Lipid metabolism > glycerolipid biosynthesis > phosphatidylethanolamine > mitochondrial phosphatidylserine decarboxylation pathway > membrane juxtaposition-dependent route > MICOS complex > component Mic60 (1); Lipid metabolism > glycerolipid biosynthesis > phosphatidylethanolamine > mitochondrial phosphatidylserine decarboxylation pathway > membrane juxtaposition-dependent route > MICOS complex > component Mic10 (3); Lipid metabolism > glycerolipid biosynthesis > phosphatidylethanolamine > mitochondrial phosphatidylserine decarboxylation pathway > membrane juxtaposition-dependent route > MICOS complex > component DGS1 (3)
